Organism: Phocicoccus pinnipedialis. Proteins placed by automatic annotation (unreviewed entries).

Sub-pathway: glutaryl-CoA from L-lysine
Step 6 of 6: dihydrolipoyllysine-residue succinyltransferase (EC 2.3.1.61). Genes: odhB (JEOPIN946_01025, A0A6V7RD41)
  N(6)-[(R)-dihydrolipoyl]-L-lysyl-[protein] + succinyl-CoA = N(6)-[(R)-S(8)-succinyldihydrolipoyl]-L-lysyl-[protein] + CoA [RHEA:15213]

Pathway: L-lysine degradation via saccharopine pathway (amino-acid degradation) in Phocicoccus pinnipedialis.
